Flagellar assembly - Streptomyces gobiensis
KEGG pathway sgob02040
Organism: Streptomyces gobiensis (Prokaryotes > Bacteria > Actinomycetota > Streptomyces)
Derived from the reference map by orthology, which does not show that the pathway is active here.
Class: Cellular Processes > Cell motility

Genes
  test1122_05450: RNA polymerase sigma factor [K03086]
  test1122_21485: RNA polymerase sigma factor [K03086]
  whiG (test1122_20395): RNA polymerase sigma factor WhiG [K02405]
